A KEGG organism pathway
Organism: Antarcticibacterium flavum (Prokaryotes > Bacteria > Bacteroidota > Antarcticibacterium)
Genes are placed on KEGG's reference pathway by orthology. The organism may not use every step.

Reactions
- L-Tyrosine <=> 3-(4-Hydroxyphenyl)pyruvate. L-Tyrosine + 2-Oxoglutarate <=> 3-(4-Hydroxyphenyl)pyruvate + L-Glutamate (R00734, EC 2.6.1.1, 2.6.1.9). Catalysed by aspartate aminotransferase: FHG64_13470, FHG64_13850; histidinol-phosphate aminotransferase: hisC (FHG64_01750).
- Prephenate => 3-(4-Hydroxyphenyl)pyruvate. Prephenate + NAD+ <=> 3-(4-Hydroxyphenyl)pyruvate + CO2 + NADH + H+ (R01728, EC 1.3.1.12). Catalysed by prephenate dehydrogenase: FHG64_05465.

The pathway described above: Novobiocin biosynthesis - Antarcticibacterium flavum
KEGG pathway afla00401
Class: Metabolism > Biosynthesis of other secondary metabolites
